L-tryptophan biosynthesis in Methanobrevibacter ruminantium M1

Class: Amino-acid biosynthesis. Proteins placed by automatic annotation (unreviewed entries).

Sub-pathway: L-tryptophan from chorismate
Step 1 of 5: anthranilate synthase (EC 4.1.3.27). Genes: trpE (mru_0208, D3DZA5)
  chorismate + L-glutamine = anthranilate + pyruvate + L-glutamate + H(+) [RHEA:21732]
Step 2 of 5: anthranilate phosphoribosyltransferase (EC 2.4.2.18). Genes: trpD (mru_0210, D3DZA7)
  N-(5-phospho-beta-D-ribosyl)anthranilate + diphosphate = 5-phospho-alpha-D-ribose 1-diphosphate + anthranilate [RHEA:11768]
Step 3 of 5: phosphoribosylanthranilate isomerase (EC 5.3.1.24). Genes: trpF (mru_0212, D3DZA9)
  N-(5-phospho-beta-D-ribosyl)anthranilate = 1-(2-carboxyphenylamino)-1-deoxy-D-ribulose 5-phosphate [RHEA:21540]
Step 4 of 5: indole-3-glycerol-phosphate synthase (EC 4.1.1.48). Genes: trpC (mru_0211, D3DZA8)
  1-(2-carboxyphenylamino)-1-deoxy-D-ribulose 5-phosphate + H(+) = (1S,2R)-1-C-(indol-3-yl)glycerol 3-phosphate + CO2 + H2O [RHEA:23476]
Step 5 of 5: tryptophan synthase (EC 4.2.1.20). Genes: trpB (mru_0213, D3DZB0), trpA (mru_0214, D3DZB1), trpB (mru_2159, D3E1C4)
  (1S,2R)-1-C-(indol-3-yl)glycerol 3-phosphate + L-serine = D-glyceraldehyde 3-phosphate + L-tryptophan + H2O [RHEA:10532]
